(R)-mevalonate biosynthesis in Ictidomys tridecemlineatus

Class: Metabolic intermediate biosynthesis. Proteins placed by automatic annotation (unreviewed entries).

Sub-pathway: (R)-mevalonate from acetyl-CoA
Step 2 of 3: hydroxymethylglutaryl-CoA synthase (EC 2.3.3.10). Genes: Hmgcs2 (I3LZF8), Hmgcs1 (I3M6J1)
  acetoacetyl-CoA + acetyl-CoA + H2O = (3S)-3-hydroxy-3-methylglutaryl-CoA + CoA + H(+) [RHEA:10188]
Step 3 of 3: hydroxymethylglutaryl-CoA reductase (NADPH) (EC 1.1.1.34). Genes: Hmgcr (I3MDW5)
  (R)-mevalonate + 2 NADP(+) + CoA = (3S)-3-hydroxy-3-methylglutaryl-CoA + 2 NADPH + 2 H(+) [RHEA:15989]
